MAPK signaling pathway - yeast - Aspergillus puulaauensis
KEGG pathway apuu04011
Organism: Aspergillus puulaauensis (Eukaryotes > Fungi > Ascomycetes > Eurotiomycetes)
The steps and any description are KEGG's general ones. This genome's genes are matched to them by orthology.
Class: Environmental Information Processing > Signal transduction

Interactions and regulation (reference wiring, genes placed by orthology):
  Key: -> activation, -| inhibition, => induced expression, =| repressed expression, --- binding, -+- dissociation, ..> indirect effect, -/- lost interaction, ... state change.
  BEM1 --- CDC42; the complex of STE20 + CLA4
  CDC42 -> the complex of STE20 + CLA4
  STE20 -> STE11 (phosphorylation)
  STE11 -> STE7 (phosphorylation)
  STE7 -> PMK1 (phosphorylation)
  PMK1 -> STE12 (phosphorylation)
  STE12 --- MCM1
  APUU_80643S [PTP2_3] -| PMK1 (dephosphorylation)
  APUU_70747A [MSG5] -| PMK1 (dephosphorylation)
  GPB1 -> the complex of STE20 + CLA4
  PKH3 -> PKC1 (phosphorylation)
  PKC1 -> APUU_30978S [BCK1] (phosphorylation)
  APUU_30978S [BCK1] -> MKK1 (phosphorylation)
  MKK1 -> MPK1 (phosphorylation)
  MPK1 -| CDC25 (indirect effect)
  CDC25 -> the complex of CDC28_1/CDC28_2 + CLB2 (dephosphorylation)
  APUU_80643S [PTP2_3] -| MPK1 (dephosphorylation)
  APUU_70747A [MSG5] -| MPK1 (dephosphorylation)
  ROM2 -> RHO1
  RHO1 -> PKC1
  SHO1 -> CDC42
  SHO1 --- STE11; APUU_50864A [PBS2]
  CDC42 -> the complex of CLA4 + STE20
  the complex of CLA4 + STE20 -> STE11 (phosphorylation)
  STE11 -> APUU_50864A [PBS2] (phosphorylation)
  APUU_50864A [PBS2] -> HOG1_1/HOG1_2/HOG1_3 (phosphorylation)
  HOG1_1/HOG1_2/HOG1_3 -| SKB1 (phosphorylation)
  SKB1 -| APUU_10828A [SWE1]
  APUU_10828A [SWE1] -| the complex of CDC28_1/CDC28_2 + CLB2 (phosphorylation)
  SSK2 -> APUU_50864A [PBS2] (phosphorylation)
  PTC1 -| HOG1_1/HOG1_2/HOG1_3 (dephosphorylation)
  APUU_80643S [PTP2_3] -| HOG1_1/HOG1_2/HOG1_3 (dephosphorylation)
  CDC42 -> STE20; BMH1/APUU_41126S [YWHAE]
  BMH1/APUU_41126S [YWHAE] -> STE20

Genes:
  GPD1 (APUU_11749A): glycerol-3-phosphate dehydrogenase [K00006; EC 1.1.1.8]
  FKS1 (APUU_40738S): 1,3-beta-D-glucan synthase [K00706; EC 2.4.1.34]
  STT4 (APUU_60529A): phosphatidylinositol-4-kinase [K00888; EC 2.7.1.67]
  MSS4 (APUU_31175A): phosphatidylinositol-4-phosphate 5-kinase [K00889; EC 2.7.1.68]
  YCK1 (APUU_41138A): casein kinase I [K02218; EC 2.7.11.1]
  SKB1 (APUU_12017A): methyltransferase protein [K02516; EC 2.1.1.320]
  CDC25 (APUU_40415S): cell division cycle-related protein [K02555; EC 3.1.3.48]
  PKC1 (APUU_12053A): serine/threonine kinase [K02677; EC 2.7.11.13]
  APUU_10828A: uncharacterized protein [K03114; EC 2.7.11.1]
  APUU_10355S: uncharacterized protein [K03781; EC 1.11.1.6]
  CTA1 (APUU_10937S): peroxisomal catalase A [K03781; EC 1.11.1.6]
  APUU_40065A: uncharacterized protein [K03781; EC 1.11.1.6]
  APUU_50199A: uncharacterized protein [K03781; EC 1.11.1.6]
  APUU_50839A: uncharacterized protein [K03781; EC 1.11.1.6]
  PMK1 (APUU_60179A): MAP kinase Pmk1 [K04371; EC 2.7.11.24]
  CDC42 (APUU_80559A): Rho GTPase [K04393]
  STE20 (APUU_20996S): signal transducing kinase of the PAK [K04409; EC 2.7.11.1]
  HOG1_1 (APUU_50768A): MAPK protein hog1 [K04441; EC 2.7.11.24]
  HOG1_2 (APUU_60789S): MAPK protein hog1 [K04441; EC 2.7.11.24]
  HOG1_3 (APUU_70955A): MAPK protein hog1 [K04441; EC 2.7.11.24]
  MPK1 (APUU_41042A): mitogen-activated protein kinase [K04464; EC 2.7.11.24]
  RHO1 (APUU_41121S): GTP-binding protein Rho1 [K04513]
  GPB1 (APUU_12078A): guanine nucleotide-binding protein G(I)/G(S)/G(T) subunit beta-1 [K04536]
  CDC28_1 (APUU_40213S): cyclin-dependent kinase catalytic subunit [K04563; EC 2.7.11.22]
  CDC28_2 (APUU_60423S): cyclin-dependent kinase catalytic subunit [K04563; EC 2.7.11.22]
  PKH3 (APUU_30405S): pkb-activating kinase-like protein [K06276; EC 2.7.11.1]
  APUU_41126S: uncharacterized protein [K06630]
  BMH1 (APUU_70700S): 14-3-3 protein [K06630]
  MKK1 (APUU_60461S): protein kinase C signaling pathway involved MAPKK protein [K08294; EC 2.7.12.2]
  APUU_50370S: uncharacterized protein [K10591; EC 2.3.2.26]
  STE12 (APUU_20624A): transcription factor STE12 [K11215]
  STE7 (APUU_31458A): MAP kinase kinase (MEK) [K11226; EC 2.7.12.2]
  APUU_50864A: uncharacterized protein [K11227; EC 2.7.12.2]
  STE11 (APUU_20598A): ATP binding [K11228; EC 2.7.11.25]
  APUU_30978S: uncharacterized protein [K11229; EC 2.7.11.25]
  SSK2 (APUU_50563S): suppressor of sensor kinase (SLN1) [K11230; EC 2.7.11.25]
  BEM1 (APUU_80699S): bud emergence protein 1 [K11237]
  APUU_70747A: uncharacterized protein [K11240; EC 3.1.3.48]
  SHO1 (APUU_80184S): SHO1 osmosensor [K11246]
  MCM1 (APUU_10410A): pheromone receptor transcription factor [K12412]
  PTC1 (APUU_12207A): protein phosphatase 2C 1 [K19704; EC 3.1.3.16]
  APUU_80643S: uncharacterized protein [K19806; EC 3.1.3.48]
  CLA4 (APUU_70412A): protein kinase [K19833; EC 2.7.11.1]
  ROM2 (APUU_71015S): RHO1 GDP-GTP exchange protein 1/2 [K19842]
  CLB2 (APUU_60223S): G2/mitotic-specific cyclin 2 [K23469]
